# Predicted complex MAPRE2-RNF175
Organism: Homo sapiens
Complex Portal accession: CPX-15448

Components:
- MAPRE2 (Microtubule-associated protein RP/EB family member 2, UniProt Q15555)
- RNF175 (RING finger protein 175, UniProt Q8N4F7)

hu.MAP: huMAP3_00541.1
Evidence: machine learning method evidence used in automatic assertion (ECO:0008004)